Coenzyme metabolism > coenzyme A synthesis
Galdieria sulphuraria, MapMan bin assignment (Mercator4 X4, Ensembl Plants 39)

Identifier: 7.4
Parent bin: Coenzyme metabolism
Child terms with annotated genes: Coenzyme metabolism > coenzyme A synthesis > pantothenate synthesis (2); Coenzyme metabolism > coenzyme A synthesis > pantothenate kinase (1); Coenzyme metabolism > coenzyme A synthesis > phosphopantothenoylcysteine synthetase (1); Coenzyme metabolism > coenzyme A synthesis > phosphopantothenoylcysteine decarboxylase (1); Coenzyme metabolism > coenzyme A synthesis > phosphopantetheine adenylyl transferase (1); Coenzyme metabolism > coenzyme A synthesis > dephospho-coenzyme A kinase (1)

Coenzyme metabolism > coenzyme A synthesis > pantothenate synthesis (2):
Gasu_09660 Gasu_13400

Coenzyme metabolism > coenzyme A synthesis > pantothenate kinase (1):
- Gasu_22790 (pantothenate kinase)

Coenzyme metabolism > coenzyme A synthesis > phosphopantothenoylcysteine synthetase (1):
- Gasu_28840 (phosphopantothenate--cysteine ligase)

Coenzyme metabolism > coenzyme A synthesis > phosphopantothenoylcysteine decarboxylase (1):
Gasu_05620

Coenzyme metabolism > coenzyme A synthesis > phosphopantetheine adenylyl transferase (1):
- Gasu_62590 (pantetheine-phosphate adenylyltransferase)

Coenzyme metabolism > coenzyme A synthesis > dephospho-coenzyme A kinase (1):
Gasu_31390
